Lipoprotein biosynthesis (N-acyl transfer) in Ewingella americana

Class: Protein modification. Proteins placed by automatic annotation (unreviewed entries).

Member: apolipoprotein N-acyltransferase (EC 2.3.1.269). Genes: lnt (EAH77_03980, A0A502GQ16)
  N-terminal S-1,2-diacyl-sn-glyceryl-L-cysteinyl-[lipoprotein] + a glycerophospholipid = N-acyl-S-1,2-diacyl-sn-glyceryl-L-cysteinyl-[lipoprotein] + a 2-acyl-sn-glycero-3-phospholipid + H(+) [RHEA:48228]
